FAD biosynthesis in Corynebacterium oculi

Class: Cofactor biosynthesis. Proteins placed by automatic annotation (unreviewed entries).

Sub-pathway: FAD from FMN
Step 1 of 1: FAD synthase (EC 2.7.7.2); riboflavin kinase (EC 2.7.1.26). Genes: ribF (Cocul_00518, A0A0Q0U104)
  FMN + ATP + H(+) = FAD + diphosphate [RHEA:17237]
  riboflavin + ATP = FMN + ADP + H(+) [RHEA:14357]
